Pyruvate fermentation to lactate in Metabacillus idriensis

Class: Fermentation. Proteins placed by automatic annotation (unreviewed entries).

Sub-pathway: (S)-lactate from pyruvate
Step 1 of 1: L-lactate dehydrogenase (EC 1.1.1.27). Genes: ldh (GJU41_10755, A0A6I2MAY0)
  (S)-lactate + NAD(+) = pyruvate + NADH + H(+) [RHEA:23444]
